Propanoate degradation in Acidovorax carolinensis

Class: Organic acid metabolism. Proteins placed by automatic annotation (unreviewed entries).

Member: aconitate hydratase (EC 4.2.1.3); 2-methylisocitrate dehydratase (EC 4.2.1.99). Genes: CBP36_06765 (A0A240TQ92), CBP34_06110 (A0A240U1P5)
  citrate = D-threo-isocitrate [RHEA:10336]
  (2S,3R)-3-hydroxybutane-1,2,3-tricarboxylate = 2-methyl-cis-aconitate + H2O [RHEA:17941]
Member: methylisocitrate lyase (EC 4.1.3.30). Genes: prpB (CBP36_07200, A0A240UC98)
  (2S,3R)-3-hydroxybutane-1,2,3-tricarboxylate = pyruvate + succinate [RHEA:16809]
